# Protein homeostasis > ubiquitin-proteasome system > ubiquitin-fold protein deconjugation > RUB deconjugation > COP9 signalosome complex > component CSN4

Organism: Lotus japonicus
Source: MapMan bin assignment (MapMan store resource 543)

Genes assigned to this bin (1):
- lotjagi3g1v0553000

Identifier: 19.2.3.3.1.4
Parent bin: Protein homeostasis > ubiquitin-proteasome system > ubiquitin-fold protein deconjugation > RUB deconjugation > COP9 signalosome complex
